Clusters of the STRING functional association network
Organism: Methanococcus vannielii SB

DNA replication, and Double-strand break repair: topA, ABR54176.1, lig, ABR54257.1, ABR54264.1, fen, mre11, rad50, rnhB, ABR54612.1, pcn, ABR54930.1, priS, ABR55027.1, priL, polB, rfcL, ABR55264.1, rfcS, radB, ABR55451.1
DNA replication: lig, fen, rnhB, pcn, priS, priL, polB, rfcL, ABR55264.1, rfcS
DNA replication: pcn, priS, priL, polB, ABR55264.1
Mixed, incl. Double-strand break repair, and Damaged DNA binding: topA, ABR54264.1, mre11, rad50, radB, ABR55451.1
DNA unwinding involved in DNA replication, and tRNA endonuclease-like domain superfamily: top6B, endA, radA, dnaG, top6A, hjc
SOS response, and Exodeoxyribonuclease VII complex: ABR53999.1, uvrB, uvrC, uvrA, ABR55494.1, ABR55495.1
Mixed, incl. Peptidyl-diphthamide metabolic process, and Ribosomal protein L11 methyltransferase (PrmA): ABR55088.1, ABR55231.1, ABR55232.1, ABR55250.1, dphB, pth
Mixed, incl. K Homology domain, type 2, and Histone-like transcription factor (CBF/NF-Y) and archaeal histone: ABR54252.1, spt5, ABR55058.1, spt4, ABR55464.1
Mixed, incl. Prefoldin, and PAC2 family: ABR54411.1, ABR54642.1, pfdA, ABR54825.1, ABR54826.1, albA, ABR54937.1, ABR55003.1, ABR55152.1, ABR55154.1, pfdB, ABR55156.1, ABR55160.1, ABR55162.1
Mixed, incl. PAC2 family, and RIO1 family: ABR54411.1, ABR54825.1, ABR54826.1, albA, ABR55003.1
Mixed, incl. Prefoldin, and Ribosome assembly: pfdA, ABR55152.1, ABR55154.1, pfdB, ABR55156.1, ABR55160.1
Mixed, incl. EKC/KEOPS complex, and Peptidase M24: ABR54199.1, ABR54201.1, ABR54423.1, ABR54424.1, ABR54426.1, ABR55300.1
2-Oxocarboxylic acid metabolism, and Lysine biosynthesis: dapF, argJ, ABR53955.1, dapB, ABR54249.1, ABR54255.1, cimA, ABR54293.1, ilvE, ABR54317.1, argD, leuC, lysA, asd, ABR54613.1, ABR54615.1, leuC-2, ABR54746.1, ABR54907.1, argB, argG, argC, ilvE-2, ABR55040.1, leuD, ABR55046.1, ABR55056.1, ABR55093.1, argH, thrB, ilvD, hacB, dapA, ABR55380.1, ilvC, ABR55434.1, ABR55435.1, ABR55585.1
Branched-chain amino acid metabolic process, and Threonine metabolic process: ABR53955.1, dapB, ABR54255.1, cimA, ABR54293.1, ilvE, leuC, asd, ABR54613.1, leuC-2, ABR54907.1, ilvE-2, ABR55040.1, leuD, ABR55056.1, thrB, ilvD, hacB, dapA, ilvC, ABR55434.1, ABR55435.1, ABR55585.1
Branched-chain amino acid metabolic process: ABR53955.1, cimA, ABR54293.1, ilvE, leuC, ABR54613.1, leuC-2, ilvE-2, leuD, ABR55056.1, ilvD, hacB, ilvC, ABR55434.1, ABR55435.1, ABR55585.1
Valine, leucine and isoleucine biosynthesis: cimA, leuC, leuD, ilvD, ilvC, ABR55434.1, ABR55435.1, ABR55585.1
Threonine metabolic process: ABR54255.1, asd, ABR54907.1, ABR55040.1, thrB
Arginine biosynthesis, and Orn/DAP/Arg decarboxylase 2, N-terminal: dapF, argJ, ABR54249.1, ABR54317.1, argD, lysA, ABR54615.1, ABR54746.1, argB, argG, argC, ABR55093.1, argH
Arginine biosynthesis: argJ, argD, argB, argG, argC, argH
Mixed, incl. Orn/DAP/Arg decarboxylase 2, N-terminal, and Amino-acid racemase activity: dapF, ABR54317.1, lysA, ABR54615.1, ABR54746.1, ABR55093.1
Phenylalanine, tyrosine and tryptophan biosynthesis, and Histidine metabolism: hisB, hisG, aroE, hisD, trpA, trpB, trpF, ABR54239.1, trpE, trpD, ABR54242.1, ABR54303.1, ABR54398.1, aroA, hisC, aroC, aroD, ABR54733.1, ABR54747.1, hisF, hisE, aroB, hisH, hisI, aroK, hisA, ABR55345.1, aroA-2, ABR55587.1
Histidine metabolism, and Tryptophan biosynthetic process: hisB, hisG, hisD, trpA, trpB, trpF, ABR54239.1, trpE, trpD, ABR54242.1, hisC, hisF, hisE, hisH, hisI, hisA
Histidine metabolism: hisB, hisG, hisD, hisF, hisH
Tryptophan biosynthetic process: trpA, trpB, trpF, trpD, ABR54242.1
Phenylalanine, tyrosine and tryptophan biosynthesis: aroE, ABR54303.1, aroA, aroC, aroD, ABR54733.1, ABR54747.1, aroB, aroK, ABR55345.1, aroA-2
Chorismate biosynthetic process: aroE, aroA, aroC, aroD, aroK
Ribonucleoside monophosphate biosynthetic process, and CTP metabolic process: guaAB, pyrG, pyrK, ABR54203.1, pyrC, carB, surE, purF, purM, purA, guaAA, pyrE, carA, pyrB, purT, guaB, hpt, purQ, purL, ABR55127.1, purE, ndk, pyrH, purD, ABR55302.1, pyrD, ABR55368.1, ABR55405.1, upp, apt2, purC
Ribonucleoside monophosphate biosynthetic process: pyrK, ABR54203.1, pyrC, carB, purF, purM, purA, pyrE, carA, pyrB, purT, purQ, purL, purE, purD, pyrD, ABR55368.1, ABR55405.1, purC
Purine biosynthesis: ABR54203.1, purF, purM, purA, purT, purQ, purL, purE, purD, purC
Phosphoribosylformylglycinamidine synthase activity, and Purine nucleobase metabolic process: purF, purM, purQ, purL, purD
De novo UMP biosynthetic process: pyrK, pyrC, carB, pyrE, carA, pyrB, pyrD, ABR55368.1
Ribosome: rpl37e, rpl10e, rps13, rps4, rps11, rpl18e, rpl13, rps9, nusA, rps12, rps7, rps10, rpl22, rps3, rpl29, rps17, rpl14, rpl24, rps4e, rpl5, rps14, rps8, rpl6, rpl32e, rpl19e, rpl30, rpl15, rpl11, rpl4, rpl23, rpl2, rps15, rpl44e, rpl31e, rpl21e, rpl40e, rpl39e, rpl37ae, rpl12, rpl10, rpl1, infB, rpl15e, rps24e, rpl14e, rps3ae, rps2, rpl7ae, rpl24e
Ribosome: rpl37e, rpl10e, rps13, rps4, rps11, rpl18e, rpl13, rps9, rps12, rpl22, rps3, rpl29, rps17, rpl24, rps4e, rpl5, rps14, rps8, rpl6, rpl32e, rpl19e, rpl30, rpl15, rpl11, rpl4, rpl23, rpl2, rps15, rpl44e, rpl31e, rpl21e, rpl40e, rpl39e, rpl37ae, rpl12, rpl10, rpl1, rpl15e, rps24e, rpl14e, rps3ae, rps2, rpl7ae, rpl24e
Purine metabolism, and De novo CTP biosynthetic process: guaAB, pyrG, surE, guaAA, guaB, hpt, ABR55127.1, ndk, pyrH, ABR55302.1, upp, apt2
GMP biosynthesis, and Inosine triphosphate pyrophosphatase-like: guaAB, surE, guaAA, guaB, ABR55127.1
Riboflavin metabolism, and Nicotinate and nicotinamide metabolism: ABR53958.1, nadA, ABR54565.1, nadE, nadK, ABR54795.1, arfB, ribH, ABR55082.1, ABR55083.1, gch3
Riboflavin metabolism: ABR54565.1, arfB, ribH, ABR55082.1, ABR55083.1, gch3
Ribosome: rps13, rps4, rps11, rpl18e, rpl13, rps9, rps12, rpl22, rps3, rpl29, rps17, rpl24, rps4e, rpl5, rps14, rps8, rpl6, rpl32e, rpl19e, rpl30, rpl15, rpl11, rpl23, rpl2, rps15, rpl44e, rpl31e, rpl21e, rpl40e, rpl37ae, rpl10, rpl1, rpl15e, rps24e, rpl14e, rps3ae, rps2, rpl7ae, rpl24e
Nicotinate and nicotinamide metabolism: ABR53958.1, nadA, nadE, nadK, ABR54795.1
Glycolysis / Gluconeogenesis, and Carbon fixation pathways in prokaryotes: sucD, ABR54073.1, ABR54153.1, ABR54253.1, ABR54298.1, ABR54327.1, ABR54338.1, ABR54345.1, ABR54346.1, ABR54347.1, rpiA, ABR54489.1, ABR54490.1, ABR54491.1, ABR54492.1, ABR54494.1, pgi, ABR54512.1, tal, ABR54531.1, ABR54532.1, ABR54545.1, apgM, ABR54717.1, ABR54718.1, ABR54719.1, ABR54720.1, ABR54721.1, ABR54722.1, pgk, ABR54767.1, ABR54805.1, ABR54821.1, pdxT, ABR54892.1, pdxS, ABR55017.1, ABR55035.1, ABR55116.1, ABR55163.1, ABR55201.1, ABR55213.1, ABR55214.1, ABR55223.1, ABR55224.1, fbp, gap, ABR55247.1, ABR55248.1, eno, gpmA, ABR55364.1, tpiA
